Pathway: Epithelial cell signaling in Helicobacter pylori infection - Helicobacter pylori 26695
KEGG pathway heo05120
Organism: Helicobacter pylori 26695 (Prokaryotes > Bacteria > Campylobacterota > Helicobacter)
Derived from the reference map by orthology, which does not show that the pathway is active here.
Class: Human Diseases > Infectious disease: bacterial

Two major virulence factors of H. pylori are the vacuolating cytotoxin (VacA) and the cag type-IV secretion system (T4SS) and its translocated effector protein, cytotoxin-associated antigen A (CagA). VacA binds to lipid rafts and glycosylphosphatidylinositol-anchored proteins (GPI-APs) of the target cell membrane. After insertion into the plasma membrane, VacA channels are endocytosed and eventually reach late endosomal compartments, increasing their permeability to anions with enhancement of the electrogenic vacuolar ATPase (v-ATPase) proton pump. In the presence of weak bases, osmotically active acidotropic ions will accumulate in the endosomes. This leads to water influx and vesicle swelling, an essential step in vacuole formation. In addition, it is reported that the VacA cleavage product binds to the tyrosine phosphatase receptor zeta (Ptprz) on epithelial cells and the induced signaling leads to the phosphorylation of the G protein-coupled receptor kinase-interactor 1 (Git1) and induces ulcerogenesis in mice. The other virulence factor cag T4SS mediates the translocation of the effector protein CagA, which is subsequently phosphorylated by a Src kinase. Phosphorylated CagA interacts with the protein tyrosine phosphatase SHP-2, thus stimulating its phosphatase activity. Activated SHP-2 is able to induce MAPK signalling through Ras/Raf-dependent and -independent mechanisms. Deregulation of this pathway by CagA may lead to abnormal proliferation and movement of gastric epithelial cells.

Interactions and regulation (reference wiring, genes placed by orthology):
  C694_02825 [cagA] group (C694_02825 [cagA], C694_02675 [cag1], C694_02680 [cag2], C694_02690 [cag3], C694_02695 [cag4], C694_02700 [cag5], C694_02705 [virB11], C694_07350 [virB11], C694_02710 [cag6], C694_02720 [cag7], C694_02725 [cag8], C694_02730 [cag9], C694_02735 [cag10], C694_02740 [cag11], C694_02745 [cag12], C694_02755 [cag13], C694_02770 [cag16], C694_02775 [cag17], C694_02780 [cag18], C694_02785 [cag19], C694_02790 [cag20], C694_02795 [cag21], C694_02800 [cag22], C694_02805 [cag23], C694_02810 [cag24], C694_02815 [cag25]) activates C694_02825 [cagA].
  C694_00340 [ureI] is linked to the complex of ureB + C694_00355 [ureAB] via Urea.
  Ammonia is linked to the complex of ureB + C694_00355 [ureAB] (relation type not given).
  C694_06420 [babA] is linked to Lewis b antigen (relation type not given).
  C694_03715 [sabA]/C694_03730 [sabA] activates Sialyl Lewis x antigen.

Genes:
  ureB (C694_00350): urease subunit beta [K01428; EC 3.5.1.5]
  C694_00340: urease accessory protein UreI [K03191]
  C694_02705: cag pathogenicity island protein alpha [K03196; EC 7.4.2.8]
  C694_07350: conjugative transfer regulon protein (trbB) [K03196; EC 7.4.2.8]
  C694_00835: collagenase (prtC) [K08303; EC 3.4.-.-]
  C694_02675: cag pathogenicity island protein (cag1) [K12086]
  C694_02680: cag pathogenicity island protein Epsilon [K12087]
  C694_02690: cag pathogenicity island protein (cag3) [K12088]
  C694_02695: cag pathogenicity island protein (cag4) [K12089]
  C694_02700: cag pathogenicity island protein Beta [K12090]
  C694_02710: cag pathogenicity island protein (cag6) [K12091]
  C694_02720: cag pathogenicity island protein (cag7) [K12092]
  C694_02725: cag pathogenicity island protein (cag8) [K12093]
  C694_02730: cag pathogenicity island protein (cag9) [K12094]
  C694_02735: cag pathogenicity island protein (cag10) [K12095]
  C694_02740: cag pathogenicity island protein (cag11) [K12096]
  C694_02745: cag pathogenicity island protein T [K12097]
  C694_02755: cag pathogenicity island protein S [K12098]
  C694_02770: cag pathogenicity island protein (cag16) [K12101]
  C694_02775: cag pathogenicity island protein (cag17) [K12102]
  C694_02780: cag pathogenicity island protein (cag18) [K12103]
  C694_02785: cag pathogenicity island protein (cag19) [K12104]
  C694_02790: cag pathogenicity island protein (cag20) [K12105]
  C694_02795: cag pathogenicity island protein (cag21) [K12106]
  C694_02800: cag pathogenicity island protein (cag22) [K12107]
  C694_02805: cag pathogenicity island protein (cag23) [K12108; EC 7.4.2.8]
  C694_02810: cag pathogenicity island protein (cag24) [K12109]
  C694_02815: cag pathogenicity island protein (cag25) [K12110]
  C694_00355: urease subunit alpha [K14048; EC 3.5.1.5]
  C694_02825: cytotoxicity-associated immunodominant antigen [K15842]
  C694_04695: outer membrane protein HopC/AlpA [K15843]
  C694_00040: outer membrane protein HopZ [K15845]
  C694_02095: neuraminyllactose-binding hemagglutinin [K15846]
  C694_02530: neuraminyllactose-binding hemagglutinin [K15846]
  C694_04085: neuraminyllactose-binding hemagglutinin [K15846]
  C694_06420: outer membrane protein BabA [K15847]
  C694_03715: outer membrane protein SabA [K15848]
  C694_03730: outer membrane protein SabA [K15848]

Modules complete in this genome:
  Helicobacter pylori pathogenicity signature, cagA pathogenicity island (M00564)
